# beta-Alanine metabolism - Bacillus altitudinis
KEGG pathway balt00410
Organism: Bacillus altitudinis (Prokaryotes > Bacteria > Bacilli > Bacillus)
Derived from the reference map by orthology, which does not show that the pathway is active here.
Class: Metabolism > Metabolism of other amino acids

[Reactions]
Propanoyl-CoA <=> Propenoyl-CoA. Electron-transferring flavoprotein + Propanoyl-CoA <=> Reduced electron-transferring flavoprotein + Propenoyl-CoA (R04432, EC 1.3.8.1). Catalysed by butyryl-CoA dehydrogenase: CFN77_17805.
3-Oxopropanoate => Acetyl-CoA. 3-Oxopropanoate + CoA + NAD+ <=> Acetyl-CoA + CO2 + NADH + H+ (R00705, EC 1.2.1.18, 1.2.1.27). Catalysed by malonate-semialdehyde dehydrogenase (acetylating) / methylmalonate-semialdehyde dehydrogenase: mmsA (CFN77_09465).
3-Oxopropanoate => Acetyl-CoA. 3-Oxopropanoate + CoA + NADP+ <=> Acetyl-CoA + CO2 + NADPH + H+ (R00706, EC 1.2.1.18). Catalysed by malonate-semialdehyde dehydrogenase (acetylating) / methylmalonate-semialdehyde dehydrogenase: mmsA.
beta-Alanine <=> 3-Oxopropanoate. beta-Alanine + 2-Oxoglutarate <=> 3-Oxopropanoate + L-Glutamate (R00908, EC 2.6.1.19). Catalysed by 4-aminobutyrate aminotransferase / (S)-3-amino-2-methylpropionate transaminase / 5-aminovalerate transaminase: gabT (CFN77_02230).
beta-Alanine => Pantothenate. ATP + (R)-Pantoate + beta-Alanine <=> AMP + Diphosphate + Pantothenate (R02473, EC 6.3.2.1). Catalysed by pantoate--beta-alanine ligase: CFN77_10600.
L-Aspartate => beta-Alanine. L-Aspartate <=> beta-Alanine + CO2 (R00489, EC 4.1.1.11). Catalysed by aspartate 1-decarboxylase: panD (CFN77_10595).
3-Aminopropanal => beta-Alanine. 3-Aminopropanal + NAD+ + H2O <=> beta-Alanine + NADH + H+ (R00904, EC 1.2.1.3). Catalysed by aldehyde dehydrogenase (NAD+): CFN77_09595, CFN77_10025, CFN77_18185.
4-Aminobutyraldehyde => 4-Aminobutanoate. 4-Aminobutyraldehyde + NAD+ + H2O <=> 4-Aminobutanoate + NADH + H+ (R02549, EC 1.2.1.3). Catalysed by aldehyde dehydrogenase (NAD+): CFN77_09595, CFN77_10025, CFN77_18185.
